Chondroitin sulfate biosynthesis in Dictyostelium purpureum

Class: Glycan metabolism. Proteins placed by automatic annotation (unreviewed entries).

Member: protein xylosyltransferase (EC 2.4.2.26). Genes: DICPUDRAFT_93669 (F0ZAC6), DICPUDRAFT_96706 (F0ZAL2), DICPUDRAFT_149262 (F0ZD85)
  L-seryl-[protein] + UDP-alpha-D-xylose = 3-O-(beta-D-xylosyl)-L-seryl-[protein] + UDP + H(+) [RHEA:50192]
